Pathway: Base excision repair - Sporomusa sphaeroides
KEGG pathway ssph03410
Organism: Sporomusa sphaeroides (Prokaryotes > Bacteria > other Bacillota > Sporomusa)
Derived from the reference map by orthology, which does not show that the pathway is active here.
Class: Genetic Information Processing > Replication and repair

Genes:
- nth (SPSPH_023280): (GenBank) Endonuclease III [K10773; EC 3.2.2.-, 4.2.99.18]
- mutY (SPSPH_013150): (GenBank) Adenine DNA glycosylase [K03575; EC 3.2.2.31]
- mutM_1 (SPSPH_013480): (GenBank) Formamidopyrimidine-DNA glycosylase [K10563; EC 3.2.2.23, 4.2.99.18]
- mutM_2 (SPSPH_022510): (GenBank) Formamidopyrimidine-DNA glycosylase [K10563; EC 3.2.2.23, 4.2.99.18]
- alkA (SPSPH_029420): (GenBank) putative bifunctional transcriptional activator/DNA repair enzyme AlkA [K13529; EC 3.2.2.21]
- tag (SPSPH_014090): (GenBank) DNA-3-methyladenine glycosylase 1 [K01246; EC 3.2.2.20]
- mug (SPSPH_000780): (GenBank) G/U mismatch-specific DNA glycosylase [K03649; EC 3.2.2.28]
- SPSPH_042150: hypothetical protein [K21929; EC 3.2.2.27]
- exoA (SPSPH_038950): (GenBank) Exodeoxyribonuclease [K01142; EC 3.1.11.2]
- nfo (SPSPH_023080): (GenBank) endonuclease 4 [K01151; EC 3.1.21.2]
- polA (SPSPH_022520): (GenBank) DNA polymerase I [K02335; EC 2.7.7.7]
- SPSPH_020390: hypothetical protein [K07462; EC 3.1.-.-]
- ligA (SPSPH_026760): (GenBank) DNA ligase [K01972; EC 6.5.1.2]
